AMP biosynthesis via salvage pathway in Nitrobacter vulgaris

Class: Purine metabolism. Proteins placed by automatic annotation (unreviewed entries).

Sub-pathway: AMP from ADP
Step 1 of 1: adenylate kinase (EC 2.7.4.3). Genes: adk (B2M20_06960, A0A1V4HZJ6)
  AMP + ATP = 2 ADP [RHEA:12973]

Sub-pathway: AMP from adenine
Step 1 of 1: adenine phosphoribosyltransferase (EC 2.4.2.7). Genes: apt (B2M20_13995, A0A1V4HWA3)
  AMP + diphosphate = 5-phospho-alpha-D-ribose 1-diphosphate + adenine [RHEA:16609]
